Organism: Trifolium pratense

Inferred computationally, by protein orthology, from the curated rice pathway; names of forms and residue numbers follow that pathway's proteins.

Steps (the source gives no order; links and order are inferred where one step's product is used by another):

(1) IAA efflux into nucleus
Inputs: PIN/IAA [cytosol]
Outputs: IAA [nucleoplasm]
Where:
  PIN/IAA = complex of PIN protein, IAA
  PIN protein = any of Homologues of PIN 1 (LOC_OS02G50960), LOC123891548, Homologues of PIN 3a (LOC_OS01G45550)
  Homologues of PIN 1 (LOC_OS02G50960) = any of LOC123916186, LOC123913996
  Homologues of PIN 3a (LOC_OS01G45550) = any of Tp57577_TGAC_v2_gene36901, Tp57577_TGAC_v2_gene38277
  IAA = indole-3-acetic acid
Next: step 2

(2) TIRI-IAA-AUX/IAA interaction (Auxin binds TIR1 and Aux/IAA)
Inputs: IAA + AUX/IAA protein + TIR1/AFB like
Outputs: TIR1-IAA-AUX/IAA complex
Compartment: nucleoplasm
Where:
  AUX/IAA protein = any of Homologues of IAA/AUX (LOC_Os06g22870), LOC123913133, Homologues of OsIAA11, Homologues of OsIAA17 - Auxin-responsive Aux/IAA gene family member (LOC_OS05G14180), Homologues of OsIAA18 - Auxin-responsive Aux/IAA gene family member (LOC_OS05G44810), Homologues of OsIAA4 - Auxin-responsive Aux/IAA gene family member (LOC_OS01G18360)
  Homologues of IAA/AUX (LOC_Os06g22870) = any of Tp57577_TGAC_v2_gene37237, Tp57577_TGAC_v2_gene23467
  Homologues of OsIAA11 = any of LOC123885687, LOC123923199, Tp57577_TGAC_v2_gene12893
  Homologues of OsIAA17 - Auxin-responsive Aux/IAA gene family member (LOC_OS05G14180) = any of Tp57577_TGAC_v2_gene37237, Tp57577_TGAC_v2_gene23467
  Homologues of OsIAA18 - Auxin-responsive Aux/IAA gene family member (LOC_OS05G44810) = any of Tp57577_TGAC_v2_gene35428, Tp57577_TGAC_v2_gene6600
  Homologues of OsIAA4 - Auxin-responsive Aux/IAA gene family member (LOC_OS01G18360) = any of LOC123891041, LOC123902173
  TIR1/AFB like = any of Homologues of AFB like (LOC_Os03g08850), Homologues of TIR1, LOC123888136
  Homologues of AFB like (LOC_Os03g08850) = any of Tp57577_TGAC_v2_gene26035, LOC123906406
  Homologues of TIR1 = any of Tp57577_TGAC_v2_gene16918, Tp57577_TGAC_v2_gene32298
  TIR1-IAA-AUX/IAA complex = complex of AUX/IAA protein, TIR1/AFB like, IAA
Next: step 3

(3) Ubiquitination and degradation of AUX/IAA
Inputs: TIR1-IAA-AUX/IAA complex
Compartment: nucleoplasm

(4) ARF inactivation by AUX/IAA
Inputs: ARF + AUX/IAA protein
Outputs: AUX/IAA-ARF complex
Compartment: nucleoplasm
Where:
  ARF = any of Tp57577_TGAC_v2_gene12902, Homologues of ARF (LOC_Os10g33940), Homologues of ARF (LOC_Os06g46410), Tp57577_TGAC_v2_gene12710, Tp57577_TGAC_v2_gene11716, Homologues of ARF12, Tp57577_TGAC_v2_gene34351, Tp57577_TGAC_v2_gene2084
  Homologues of ARF (LOC_Os10g33940) = any of Tp57577_TGAC_v2_gene18285, LOC123898892, Tp57577_TGAC_v2_gene1965, LOC123884233, LOC123919944
  Homologues of ARF (LOC_Os06g46410) = any of LOC123896849, Tp57577_TGAC_v2_gene9588
  Homologues of ARF12 = any of Tp57577_TGAC_v2_gene29346, Tp57577_TGAC_v2_gene37425
  AUX/IAA-ARF complex = complex of ARF, AUX/IAA protein

(5) ROP activation
Inputs: ROP-GDP (LOC_Os02g58730-GDP)
Outputs: ROP-GTP (LOC_Os02g58730-GTP)
Compartment: cytosol
Activators (+): Tp57577_TGAC_v2_gene9397
Where:
  ROP-GDP (LOC_Os02g58730-GDP) = complex of LOC123913070, GDP
  ROP-GTP (LOC_Os02g58730-GTP) = complex of LOC123913070, GTP

(6) Clathrin-mediated endocytosis of PIN protein
Inputs: PIN [plasma membrane]
Outputs: PIN protein [endosome]
Where:
  PIN = any of Homologues of PIN 1 (LOC_OS02G50960), LOC123891548, Homologues of PIN 3a (LOC_OS01G45550)

Genes (36): LOC123884233, LOC123885687, LOC123888136, LOC123891041, LOC123891548, LOC123896849, LOC123898892, LOC123902173, LOC123906406, LOC123913070, LOC123913133, LOC123913996, LOC123916186, LOC123919944, LOC123923199, Tp57577_TGAC_v2_gene11716, Tp57577_TGAC_v2_gene12710, Tp57577_TGAC_v2_gene12893, Tp57577_TGAC_v2_gene12902, Tp57577_TGAC_v2_gene16918, Tp57577_TGAC_v2_gene18285, Tp57577_TGAC_v2_gene1965, Tp57577_TGAC_v2_gene2084, Tp57577_TGAC_v2_gene23467, Tp57577_TGAC_v2_gene26035, Tp57577_TGAC_v2_gene29346, Tp57577_TGAC_v2_gene32298, Tp57577_TGAC_v2_gene34351, Tp57577_TGAC_v2_gene35428, Tp57577_TGAC_v2_gene36901, Tp57577_TGAC_v2_gene37237, Tp57577_TGAC_v2_gene37425, Tp57577_TGAC_v2_gene38277, Tp57577_TGAC_v2_gene6600, Tp57577_TGAC_v2_gene9397, Tp57577_TGAC_v2_gene9588

These steps make up the pathway: Auxin signalling
Plant Reactome R-TPR-5608118; GO: auxin-activated signaling pathway (GO:0009734)

Part of: Hormone signaling, transport, and metabolism; Regulation of seed size